3-deoxy-D-manno-octulosonate biosynthesis in Hymenobacter metallilatus

Class: Carbohydrate biosynthesis. Proteins placed by automatic annotation (unreviewed entries).

Sub-pathway: 3-deoxy-D-manno-octulosonate from D-ribulose 5-phosphate
Step 2 of 3: 3-deoxy-8-phosphooctulonate synthase (EC 2.5.1.55). Genes: kdsA (EI290_21565, A0A428IXR6)
  D-arabinose 5-phosphate + phosphoenolpyruvate + H2O = 3-deoxy-alpha-D-manno-2-octulosonate-8-phosphate + phosphate [RHEA:14053]
